Molybdopterin biosynthesis in Austwickia chelonae NBRC 105200

Class: Cofactor biosynthesis. Proteins placed by automatic annotation (unreviewed entries).

Member: molybdopterin molybdotransferase (EC 2.10.1.1). Genes: moeA (AUCHE_08_02220, K6VMQ0)
  adenylyl-molybdopterin + molybdate = Mo-molybdopterin + AMP + H(+) [RHEA:35047]
Member: GTP 3',8-cyclase (EC 4.1.99.22). Genes: moaA (AUCHE_05_03400, K6VL14)
  GTP + AH2 + S-adenosyl-L-methionine = (8S)-3',8-cyclo-7,8-dihydroguanosine 5'-triphosphate + 5'-deoxyadenosine + L-methionine + A + H(+) [RHEA:49576]
Member: cyclic pyranopterin monophosphate synthase (EC 4.6.1.17). Genes: moaC (AUCHE_08_02230, K6VRM6)
  (8S)-3',8-cyclo-7,8-dihydroguanosine 5'-triphosphate = cyclic pyranopterin phosphate + diphosphate [RHEA:49580]
